Nicotinate and nicotinamide metabolism in Pseudomonas iridis
Subsystem of 2710587.3 (emmamglass/ProbioticsAndWomensHealth), a genome-scale metabolic model of Pseudomonas iridis. It holds 23 reactions and 42 genes.
The model file names no subsystems; reactions are grouped by the subsystem or pathway that their identifiers have in BiGG, VMH, KEGG or MetaCyc, so a group may be only a fragment of its pathway.
Gene identifiers with a prefix, such as pkr:AYO71_03485, appear to be sequence matches in KEGG and can belong to other species.

1. Nad(P)(+) Transhydrogenase (B-Specific) (rxn32580_c), EC 1.6.1.1, 1.6.1.2, 1.6.1.3
   NAD + NADPH <=> NADH + NADP  (cytosol)
   Genes: pkr:AYO71_03485 or pfo:Pfl01_0114 or pman:OU5_5490 or pfc:PflA506_0109

2. Maleamate Amidohydrolase (rxn02523_c), EC 3.5.1.107
   Maleate + NH3 <=> Maleamate + H2O  (cytosol)
   Genes: merd:EB233_27025

3. NAD diphosphatase (rxn38181_c), EC 3.6.1.22, 3.6.1.9
   H2O + NAD => AMP + 2 H+ + Nicotinamide ribonucleotide  (cytosol)
   Genes: mye:AB431_08340 or bcm:Bcenmc03_1390 or pfo:Pfl01_2881 or pds:CAY62_08700 or mpa:MAP_3299c or pke:DLD99_21140

4. Atp:Nicotinamide-Nucleotide Adenylyltransferase, Nucleus (rxn35311_c), EC 2.7.7.1, 2.7.7.18
   Nicotinamide ribonucleotide + ATP <=> NAD + PPi  (cytosol)
   Genes: mul:MUL_3692 or pfo:Pfl01_4973 or bsed:DN745_05750

5. Nicotinamide ribonucleotide phosphohydrolase (rxn30860_c), EC 3.1.3.5
   H2O + Nicotinamide ribonucleotide <=> N-Ribosylnicotinamide + Phosphate  (cytosol)
   Genes: mes:Meso_2725 or bih:BIP78_1623 or pke:DLD99_01445 or pfo:Pfl01_1129 or hvn:EI420_13945 or pkr:AYO71_21840

6. N-Ribosylnicotinamide:orthophosphate ribosyltransferase (rxn01646_c), EC 2.4.2.1
   Phosphate + N-Ribosylnicotinamide <=> H+ + Nicotinamide + Ribose 1-phosphate  (cytosol)
   Genes: olo:ADJ70_08330

7. Nicotinamidase (rxn38280_c), EC 3.5.1.19, 3.5.1.4
   Nicotinamide + H2O <=> NH3 + Niacin  (cytosol)
   Genes: pfo:Pfl01_2887 or tlt:OCC_10179 or mmin:MMIN_37020 or pmeg:FNZ07_23525

8. nicotinate:cytochrome 6-oxidoreductase (hydroxylating) (rxn16315_c), EC 1.17.2.1
   2 Ferricytochrome + H2O + Niacin <=> 2 Ferrocytochrome + 6-Hydroxynicotinate + 2 H+  (cytosol)
   Genes: caba:SBC2_37530 or drc:G0Q07_18095 or boh:AKI39_05180 or hee:hmeg3_15615 or aoz:HUE56_03335

9. nicotinate:NADP+ 6-oxidoreductase (hydroxylating) (rxn01261_c), EC 1.17.1.5
   H2O + NADP + Niacin <=> NADPH + H+ + 6-Hydroxynicotinate  (cytosol)
   Genes: upi:EJG51_001725

10. Nicotinate D-ribonucleoside:orthophosphate ribosyltransferase (rxn01647_c), EC 2.4.2.1
   Nicotinate D-ribonucleoside + Phosphate <=> H+ + Niacin + Ribose 1-phosphate  (cytosol)
   Genes: olo:ADJ70_08330

11. Nicotinate Phosphoribosyltransferase (rxn31946_c), EC 2.4.2.11
   PPi + Nicotinate ribonucleotide <=> PRPP + Niacin  (cytosol)
   Genes: pfo:Pfl01_0548 or aaxa:NCTC10138_01451

12. ATP:N-ribosylnicotinamide 5'-phosphotransferase (rxn01671_c), EC 2.7.1.22
   ATP + N-Ribosylnicotinamide <=> ADP + H+ + Nicotinamide ribonucleotide  (cytosol)
   Genes: bsed:DN745_05750

13. Nicotinamide-D-ribonucleotide amidohydrolase (rxn01669_c), EC 3.5.1.42
   H2O + Nicotinamide ribonucleotide <=> NH3 + Nicotinate ribonucleotide  (cytosol)
   Genes: pke:DLD99_06610

14. Atp:Nicotinamide-Nucleotide Adenylyltransferase, Nucleus (rxn35310_c), EC 2.7.7.1, 2.7.7.18
   ATP + Nicotinate ribonucleotide => Deamido-NAD + PPi  (cytosol)
   Genes: mul:MUL_3692 or pfo:Pfl01_4973 or bsed:DN745_05750

15. Deamino-NAD+ nucleotidohydrolase (rxn02154_c), EC 3.6.1.22, 3.6.1.9
   H2O + Deamido-NAD <=> AMP + 2 H+ + Nicotinate ribonucleotide  (cytosol)
   Genes: mye:AB431_08340 or bcm:Bcenmc03_1390 or pfo:Pfl01_2881 or pds:CAY62_08700 or mpa:MAP_3299c or pke:DLD99_21140

16. Nicotinate D-ribonucleotide phosphohydrolase (rxn02400_c), EC 3.1.3.5
   H2O + Nicotinate ribonucleotide => Nicotinate D-ribonucleoside + Phosphate  (cytosol)
   Genes: mes:Meso_2725 or bih:BIP78_1623 or pke:DLD99_01445 or pfo:Pfl01_1129 or hvn:EI420_13945 or pkr:AYO71_21840

17. Nad(+) Synthase (Glutamine-Hydrolysing) (rxn33083_c), EC 6.3.5.1
   H2O + ATP + L-Glutamine + Deamido-NAD => NAD + PPi + AMP + L-Glutamate + 2 H+  (cytosol)
   Genes: lhk:LHK_01269

18. Nad(+) Synthetase (rxn32216_c), EC 6.3.1.5, 6.3.5.1
   ATP + NH3 + Deamido-NAD => NAD + PPi + AMP + 2 H+  (cytosol)
   Genes: ppuu:PputUW4_00476

19. N-ribosylnicotinamide ribohydrolase (rxn15165_c), EC 3.2.2.-, 3.2.2.1
   H2O + N-Ribosylnicotinamide => H+ + Nicotinamide + beta-D-Ribofuranose  (cytosol)
   Genes: pfo:Pfl01_1925

20. Methylitaconate delta2-delta3-isomerase (rxn02204_c), EC 5.3.3.6
   Methylitaconate <=> Dimethylmaleic acid  (cytosol)
   Genes: dku:Desku_3124

21. L-Aspartate Oxidase (rxn20003_c), EC 1.4.3.16
   O2 + L-Aspartate => H2O2 + Iminoaspartate  (cytosol)
   Genes: pkr:AYO71_09465

22. Quinolinate Synthase (rxn20661_c), EC 2.5.1.72
   Glycerone-phosphate + Iminoaspartate => Quinolinate + 2 H2O + Phosphate + H+  (cytosol)
   Genes: saga:M5M_19155 or pkr:AYO71_23935

23. Rxnbwi-19.X (rxn38696_c), EC 2.7.1.23
   ATP + NAD <=> NADP + ADP + H+  (cytosol)
   Genes: pfc:PflA506_2486